Pathway: Biosynthesis of various plant secondary metabolites - Luteimonas yindakuii
KEGG pathway lus00999
Organism: Luteimonas yindakuii (Prokaryotes > Bacteria > other Gammaproteobacteria > Luteimonas)
The steps and any description are KEGG's general ones. This genome's genes are matched to them by orthology.
Class: Metabolism > Biosynthesis of other secondary metabolites

Reactions
  L-Methionine => S-Adenosyl-L-methionine. Orthophosphate + Diphosphate + S-Adenosyl-L-methionine <=> ATP + L-Methionine + H2O (R00177, EC 2.5.1.6). Catalysed by S-adenosylmethionine synthetase: E5843_03700.
  cis-beta-D-Glucosyl-2-hydroxycinnamate => cis-2-Hydroxycinnamate. cis-beta-D-Glucosyl-2-hydroxycinnamate + H2O <=> cis-2-Hydroxycinnamate + D-Glucose (R04998, EC 3.2.1.21). Catalysed by beta-glucosidase: E5843_01880.
  3-Dehydroshikimate => 3,5-Dehydroshikimate. 3-Dehydroshikimate + NADP+ <=> 3,5-Dehydroshikimate + NADPH + H+ (R12885, EC 1.1.1.25). Catalysed by shikimate dehydrogenase: aroE (E5843_13865).
